MapMan bin: Vesicle trafficking > retrograde trafficking > Coat protein I (COPI) coatomer machinery > coat protein complex
Species: Marchantia polymorpha
Database: MapMan bin assignment (MapMan store resource 538)
Identifier: 22.2.1.1
Parent bin: Vesicle trafficking > retrograde trafficking > Coat protein I (COPI) coatomer machinery
Child terms with annotated genes: Vesicle trafficking > retrograde trafficking > Coat protein I (COPI) coatomer machinery > coat protein complex > subunit alpha (1); Vesicle trafficking > retrograde trafficking > Coat protein I (COPI) coatomer machinery > coat protein complex > subunit beta2 (1); Vesicle trafficking > retrograde trafficking > Coat protein I (COPI) coatomer machinery > coat protein complex > subunit epsilon (1); Vesicle trafficking > retrograde trafficking > Coat protein I (COPI) coatomer machinery > coat protein complex > cargo adaptor F-subcomplex (4)

Vesicle trafficking > retrograde trafficking > Coat protein I (COPI) coatomer machinery > coat protein complex > subunit alpha (1):
- mapoly0007s0005

Vesicle trafficking > retrograde trafficking > Coat protein I (COPI) coatomer machinery > coat protein complex > subunit beta2 (1):
- mapoly0022s0125

Vesicle trafficking > retrograde trafficking > Coat protein I (COPI) coatomer machinery > coat protein complex > subunit epsilon (1):
mapoly0002s0056

Vesicle trafficking > retrograde trafficking > Coat protein I (COPI) coatomer machinery > coat protein complex > cargo adaptor F-subcomplex (4):
mapoly0005s0083, mapoly0086s0049, mapoly0022s0045, mapoly0005s0013
